L-proline biosynthesis in Maledivibacter halophilus

Class: Amino-acid biosynthesis. Proteins placed by automatic annotation (unreviewed entries).

Sub-pathway: L-glutamate 5-semialdehyde from L-glutamate
Step 1 of 2: glutamate 5-kinase (EC 2.7.2.11). Genes: proB (SAMN02194393_04793, A0A1T5MJA2)
  L-glutamate + ATP = L-glutamyl 5-phosphate + ADP [RHEA:14877]
Step 2 of 2: glutamate-5-semialdehyde dehydrogenase (EC 1.2.1.41). Genes: proA (SAMN02194393_04792, A0A1T5MI94)
  L-glutamate 5-semialdehyde + phosphate + NADP(+) = L-glutamyl 5-phosphate + NADPH + H(+) [RHEA:19541]

Sub-pathway: L-proline from L-glutamate 5-semialdehyde
Step 1 of 1: pyrroline-5-carboxylate reductase (EC 1.5.1.2). Genes: proC (SAMN02194393_04794, A0A1T5MI96)
  L-proline + NAD(+) = (S)-1-pyrroline-5-carboxylate + NADH + 2 H(+) [RHEA:14105]
  L-proline + NADP(+) = (S)-1-pyrroline-5-carboxylate + NADPH + 2 H(+) [RHEA:14109]
